A KEGG organism pathway
Organism: Acididesulfobacillus acetoxydans (Prokaryotes > Bacteria > Clostridia > Acididesulfobacillus)
The steps and any description are KEGG's general ones. This genome's genes are matched to them by orthology.

Reaction sequence 1 (genes listed for only part of it):
1. D-Glyceraldehyde 3-phosphate + Pyruvate <=> 1-Deoxy-D-xylulose 5-phosphate. Pyruvate + D-Glyceraldehyde 3-phosphate <=> 1-Deoxy-D-xylulose 5-phosphate + CO2 (R05636, EC 2.2.1.7). Catalysed by 1-deoxy-D-xylulose-5-phosphate synthase: DEACI_2784.
2. 1-Deoxy-D-xylulose 5-phosphate => 2-C-Methyl-D-erythritol 4-phosphate. 2-C-Methyl-D-erythritol 4-phosphate + NADP+ <=> 1-Deoxy-D-xylulose 5-phosphate + NADPH + H+ (R05688, EC 1.1.1.267). Catalysed by 1-deoxy-D-xylulose-5-phosphate reductoisomerase: DEACI_3226.
3. 2-C-Methyl-D-erythritol 4-phosphate => 4-(Cytidine 5'-diphospho)-2-C-methyl-D-erythritol. 2-C-Methyl-D-erythritol 4-phosphate + CTP <=> 4-(Cytidine 5'-diphospho)-2-C-methyl-D-erythritol + Diphosphate (R05633, EC 2.7.7.60). Catalysed by 2-C-methyl-D-erythritol 4-phosphate cytidylyltransferase / 2-C-methyl-D-erythritol 2,4-cyclodiphosphate synthase: DEACI_0697.
4. 4-(Cytidine 5'-diphospho)-2-C-methyl-D-erythritol => 2-Phospho-4-(cytidine 5'-diphospho)-2-C-methyl-D-erythritol. 4-(Cytidine 5'-diphospho)-2-C-methyl-D-erythritol + ATP <=> 2-Phospho-4-(cytidine 5'-diphospho)-2-C-methyl-D-erythritol + ADP (R05634, EC 2.7.1.148). Catalysed by 4-diphosphocytidyl-2-C-methyl-D-erythritol kinase: DEACI_0521.
5. 2-Phospho-4-(cytidine 5'-diphospho)-2-C-methyl-D-erythritol => 2-C-Methyl-D-erythritol 2,4-cyclodiphosphate. 2-Phospho-4-(cytidine 5'-diphospho)-2-C-methyl-D-erythritol <=> 2-C-Methyl-D-erythritol 2,4-cyclodiphosphate + CMP (R05637, EC 4.6.1.12). Catalysed by 2-C-methyl-D-erythritol 4-phosphate cytidylyltransferase / 2-C-methyl-D-erythritol 2,4-cyclodiphosphate synthase: DEACI_0697.
6. 2-C-Methyl-D-erythritol 2,4-cyclodiphosphate => 1-Hydroxy-2-methyl-2-butenyl 4-diphosphate. 2-C-Methyl-D-erythritol 2,4-cyclodiphosphate + 2 Reduced ferredoxin <=> 1-Hydroxy-2-methyl-2-butenyl 4-diphosphate + H2O + 2 Oxidized ferredoxin (R08689, EC 1.17.7.1). Catalysed by (E)-4-hydroxy-3-methylbut-2-enyl-diphosphate synthase: DEACI_3224. Alternatively: 1-Hydroxy-2-methyl-2-butenyl 4-diphosphate + H2O + Oxidized flavodoxin <=> 2-C-Methyl-D-erythritol 2,4-cyclodiphosphate + Reduced flavodoxin (R10859, EC 1.17.7.3). Catalysed by (E)-4-hydroxy-3-methylbut-2-enyl-diphosphate synthase: DEACI_3224.
7. 1-Hydroxy-2-methyl-2-butenyl 4-diphosphate => Isopentenyl diphosphate. 1-Hydroxy-2-methyl-2-butenyl 4-diphosphate + 2 Reduced ferredoxin + 2 H+ <=> Isopentenyl diphosphate + 2 Oxidized ferredoxin + H2O (R05884, EC 1.17.7.4). Catalysed by 4-hydroxy-3-methylbut-2-en-1-yl diphosphate reductase: DEACI_2704.
8. Isopentenyl diphosphate <=> Dimethylallyl diphosphate. Reaction R01123. No gene is listed for this step.

Reaction sequence 2:
1. Dimethylallyl diphosphate + Isopentenyl diphosphate => Geranyl diphosphate. Dimethylallyl diphosphate + Isopentenyl diphosphate <=> Diphosphate + Geranyl diphosphate (R01658, EC 2.5.1.1). Catalysed by geranylgeranyl diphosphate synthase, type II: DEACI_2788.
2. Geranyl diphosphate + Isopentenyl diphosphate => trans,trans-Farnesyl diphosphate. Geranyl diphosphate + Isopentenyl diphosphate <=> Diphosphate + trans,trans-Farnesyl diphosphate (R02003, EC 2.5.1.10). Catalysed by geranylgeranyl diphosphate synthase, type II: DEACI_2788.
3. trans,trans-Farnesyl diphosphate + Isopentenyl diphosphate => Geranylgeranyl diphosphate. trans,trans-Farnesyl diphosphate + Isopentenyl diphosphate <=> Diphosphate + Geranylgeranyl diphosphate (R02061, EC 2.5.1.29). Catalysed by geranylgeranyl diphosphate synthase, type II: DEACI_2788.

Further reactions:
* Acetyl-CoA <=> Acetoacetyl-CoA. 2 Acetyl-CoA <=> CoA + Acetoacetyl-CoA (R00238, EC 2.3.1.9). Catalysed by acetyl-CoA C-acetyltransferase: DEACI_1605, DEACI_1763, DEACI_1866, DEACI_3472, DEACI_1185, DEACI_1190, DEACI_1320.
* trans-Anhydromevalonate 5-phosphate => Isopentenyl phosphate. trans-Anhydromevalonate 5-phosphate <=> Isopentenyl phosphate + CO2 (R12895, EC 4.1.1.126). Catalysed by flavin prenyltransferase: DEACI_2445.
* 1-Hydroxy-2-methyl-2-butenyl 4-diphosphate => Dimethylallyl diphosphate. Dimethylallyl diphosphate + 2 Oxidized ferredoxin + H2O <=> 1-Hydroxy-2-methyl-2-butenyl 4-diphosphate + 2 Reduced ferredoxin + 2 H+ (R08210, EC 1.17.7.4). Catalysed by 4-hydroxy-3-methylbut-2-en-1-yl diphosphate reductase: DEACI_2704.
* trans,trans-Farnesyl diphosphate => di-trans,poly-cis-Undecaprenyl diphosphate. trans,trans-Farnesyl diphosphate + 8 Isopentenyl diphosphate <=> di-trans,poly-cis-Undecaprenyl diphosphate + 8 Diphosphate (R06447, EC 2.5.1.31). Catalysed by undecaprenyl diphosphate synthase: DEACI_3229.
* trans,trans-Farnesyl diphosphate => all-trans-Heptaprenyl diphosphate. trans,trans-Farnesyl diphosphate + 4 Isopentenyl diphosphate <=> all-trans-Heptaprenyl diphosphate + 4 Diphosphate (R09247, EC 2.5.1.30). Catalysed by heptaprenyl diphosphate synthase component 2: DEACI_2414.

The pathway described above: Terpenoid backbone biosynthesis - Acididesulfobacillus acetoxydans
KEGG pathway aacx00900
Class: Metabolism > Metabolism of terpenoids and polyketides
